Pathway: Alanine, aspartate and glutamate metabolism - Mustela putorius furo (domestic ferret)
KEGG pathway mpuf00250
Organism: Mustela putorius furo (domestic ferret) (Eukaryotes > Animals > Mammals > Carnivora)
Genes are placed on KEGG's reference pathway by orthology. The organism may not use every step.
Class: Metabolism > Amino acid metabolism

GABA (gamma-Aminobutyrate) shunt (module M00027, complete in this genome):
1) L-Glutamate => 4-Aminobutanoate. L-Glutamate <=> 4-Aminobutanoate + CO2 (R00261, EC 4.1.1.15). Catalysed by glutamate decarboxylase: 101670399, GAD1 (101676657), GAD2 (101690464).
2) 4-Aminobutanoate <=> Succinate semialdehyde. 4-Aminobutanoate + 2-Oxoglutarate <=> Succinate semialdehyde + L-Glutamate (R01648, EC 2.6.1.19). Catalysed by 4-aminobutyrate aminotransferase / (S)-3-amino-2-methylpropionate transaminase: ABAT (101676585).
3) Succinate semialdehyde => Succinate. Succinate semialdehyde + NAD+ + H2O <=> Succinate + NADH + H+ (R00713, EC 1.2.1.24). Catalysed by succinate-semialdehyde dehydrogenase: ALDH5A1 (101678089).

Further reactions:
L-Glutamate <=> Ammonia + 2-Oxoglutarate. L-Glutamate + NAD+ + H2O <=> 2-Oxoglutarate + Ammonia + NADH + H+ (R00243, EC 1.4.1.3). Catalysed by glutamate dehydrogenase (NAD(P)+): GLUD1 (101688134).
L-Glutamate <=> Ammonia + 2-Oxoglutarate. L-Glutamate + NADP+ + H2O <=> 2-Oxoglutarate + Ammonia + NADPH + H+ (R00248, EC 1.4.1.3). Catalysed by glutamate dehydrogenase (NAD(P)+): GLUD1.
L-Glutamate => L-Glutamine. ATP + L-Glutamate + Ammonia <=> ADP + Orthophosphate + L-Glutamine (R00253, EC 6.3.1.2). Catalysed by glutamine synthetase: GLUL (101678318).
L-Glutamine => Ammonia + L-Glutamate. L-Glutamine + H2O <=> L-Glutamate + Ammonia (R00256, EC 3.5.1.2, 6.3.5.5). Catalysed by glutaminase: GLS (101686127), GLS2 (101692330); carbamoyl-phosphate synthase / aspartate carbamoyltransferase / dihydroorotase: CAD (101676555).
Ammonia => Carbamoyl phosphate. 2 ATP + Ammonia + CO2 + H2O <=> 2 ADP + Orthophosphate + Carbamoyl phosphate (R00149, EC 6.3.4.16). Catalysed by carbamoyl-phosphate synthase (ammonia): CPS1 (101674281).
L-Glutamine => Carbamoyl phosphate. 2 ATP + L-Glutamine + HCO3- + H2O <=> 2 ADP + Orthophosphate + L-Glutamate + Carbamoyl phosphate (R00575, EC 6.3.5.5). Catalysed by carbamoyl-phosphate synthase / aspartate carbamoyltransferase / dihydroorotase: CAD.
2-Oxoglutaramate => 2-Oxoglutarate. 2-Oxoglutaramate + H2O <=> 2-Oxoglutarate + Ammonia (R00269, EC 3.5.1.3). Catalysed by omega-amidase: NIT2 (101688057).
L-Glutamine => D-Glucosamine 6-phosphate. L-Glutamine + D-Fructose 6-phosphate <=> L-Glutamate + D-Glucosamine 6-phosphate (R00768, EC 2.6.1.16). Catalysed by glutamine---fructose-6-phosphate transaminase (isomerizing): GFPT2 (101675931), GFPT1 (101693249).
L-Glutamine => 5-Phosphoribosylamine. 5-Phosphoribosylamine + Diphosphate + L-Glutamate <=> L-Glutamine + 5-Phospho-alpha-D-ribose 1-diphosphate + H2O (R01072, EC 2.4.2.14). Catalysed by amidophosphoribosyltransferase: PPAT (101670122).
(S)-1-Pyrroline-5-carboxylate <=> L-Glutamate. (S)-1-Pyrroline-5-carboxylate + NAD+ + 2 H2O <=> L-Glutamate + NADH + H+ (R00707, EC 1.2.1.88). Catalysed by 1-pyrroline-5-carboxylate dehydrogenase: ALDH4A1 (101687176).
(S)-1-Pyrroline-5-carboxylate <=> L-Glutamate. (S)-1-Pyrroline-5-carboxylate + NADP+ + 2 H2O <=> L-Glutamate + NADPH + H+ (R00708, EC 1.2.1.88). Catalysed by 1-pyrroline-5-carboxylate dehydrogenase: ALDH4A1.
Citrate => beta-Citryl-L-glutamate. ATP + Citrate + L-Glutamate <=> ADP + Orthophosphate + beta-Citryl-L-glutamate (R10677, EC 6.3.1.17). Catalysed by beta-citrylglutamate/N-acetylaspartylglutamate synthase: RIMKLB (101680352).
L-Alanine <=> Pyruvate. L-Alanine + 2-Oxoglutarate <=> Pyruvate + L-Glutamate (R00258, EC 2.6.1.2). Catalysed by alanine transaminase: GPT2 (101674966), GPT (101689223).
L-Alanine => Pyruvate. L-Alanine + Glyoxylate <=> Pyruvate + Glycine (R00369, EC 2.6.1.44). Catalysed by alanine-glyoxylate transaminase / (R)-3-amino-2-methylpropionate-pyruvate transaminase: AGXT2 (101688685); alanine-glyoxylate transaminase / serine-glyoxylate transaminase / serine-pyruvate transaminase: AGXT (101674650).
2-Oxosuccinamate => Oxaloacetate. 2-Oxosuccinamate + H2O <=> Oxaloacetate + Ammonia (R00348, EC 3.5.1.3). Catalysed by omega-amidase: NIT2.
L-Aspartate <=> Oxaloacetate. L-Aspartate + 2-Oxoglutarate <=> Oxaloacetate + L-Glutamate (R00355, EC 2.6.1.1). Catalysed by aspartate aminotransferase, cytoplasmic: GOT1 (101684305); aspartate aminotransferase, mitochondrial: GOT2 (101676462).
L-Aspartate => Oxaloacetate. L-Aspartate + H2O + Oxygen <=> Oxaloacetate + Ammonia + Hydrogen peroxide (R00357, EC 1.4.3.2). Catalysed by L-amino-acid oxidase: 101679701, IL4I1 (101682166).
D-Aspartate => Oxaloacetate. D-Aspartate + H2O + Oxygen <=> Oxaloacetate + Ammonia + Hydrogen peroxide (R00359, EC 1.4.3.1). Catalysed by D-aspartate oxidase: DDO (101670433).
L-Asparagine => L-Aspartate. L-Asparagine + H2O <=> L-Aspartate + Ammonia (R00485, EC 3.5.1.1). Catalysed by L-asparaginase / beta-aspartyl-peptidase: ASRGL1 (101670589).
L-Aspartate => N-Acetyl-L-aspartate. Acetyl-CoA + L-Aspartate <=> CoA + N-Acetyl-L-aspartate (R00487, EC 2.3.1.17). Catalysed by aspartate N-acetyltransferase: ASPNAT (101688058).
N-Acetyl-L-aspartate => L-Aspartate. N-Acetyl-L-aspartate + H2O <=> Acetate + L-Aspartate (R00488, EC 3.5.1.15). Catalysed by aspartoacylase: ASPA (101670848), 106003284.
L-Aspartate <=> L-Asparagine. ATP + L-Aspartate + L-Glutamine + H2O <=> AMP + Diphosphate + L-Asparagine + L-Glutamate (R00578, EC 6.3.5.4). Catalysed by asparagine synthase (glutamine-hydrolysing): ASNS (101678923).
L-Aspartate => N6-(1,2-Dicarboxyethyl)-AMP. GTP + IMP + L-Aspartate <=> GDP + Orthophosphate + N6-(1,2-Dicarboxyethyl)-AMP (R01135, EC 6.3.4.4). Catalysed by adenylosuccinate synthase: ADSS1 (101677665), ADSS2 (101685521).
N6-(1,2-Dicarboxyethyl)-AMP => Fumarate. N6-(1,2-Dicarboxyethyl)-AMP <=> Fumarate + AMP (R01083, EC 4.3.2.2). Catalysed by adenylosuccinate lyase: ADSL (101691107).
L-Aspartate => N-Carbamoyl-L-aspartate. Carbamoyl phosphate + L-Aspartate <=> Orthophosphate + N-Carbamoyl-L-aspartate (R01397, EC 2.1.3.2). Catalysed by carbamoyl-phosphate synthase / aspartate carbamoyltransferase / dihydroorotase: CAD.
L-Aspartate => N-(L-Arginino)succinate. ATP + L-Citrulline + L-Aspartate <=> AMP + Diphosphate + N-(L-Arginino)succinate (R01954, EC 6.3.4.5). Catalysed by argininosuccinate synthase: ASS1 (101691967).
N-(L-Arginino)succinate => Fumarate. N-(L-Arginino)succinate <=> Fumarate + L-Arginine (R01086, EC 4.3.2.1). Catalysed by argininosuccinate lyase: ASL (101672638).
N-Acetyl-L-aspartate => N-Acetylaspartylglutamate. ATP + N-Acetyl-L-aspartate + L-Glutamate <=> ADP + Orthophosphate + N-Acetylaspartylglutamate (R10678, EC 6.3.2.41, 6.3.2.42). Catalysed by beta-citrylglutamate/N-acetylaspartylglutamate synthase: RIMKLB; N-acetylaspartylglutamate/N-acetylaspartylglutamylglutamate synthase: RIMKLA (101690597).
N-Acetylaspartylglutamate => N-Acetyl-L-aspartate. N-Acetylaspartylglutamate + H2O <=> N-Acetyl-L-aspartate + L-Glutamate (R10687, EC 3.4.17.21). Catalysed by glutamate carboxypeptidase II (folate hydrolase 1): FOLH1B (101694251).
N-Acetylaspartylglutamate => N-Acetylaspartylglutamylglutamate. ATP + N-Acetylaspartylglutamate + L-Glutamate <=> ADP + Orthophosphate + N-Acetylaspartylglutamylglutamate (R10693, EC 6.3.2.42). Catalysed by N-acetylaspartylglutamate/N-acetylaspartylglutamylglutamate synthase: RIMKLA.
N-Acetylaspartylglutamylglutamate => N-Acetylaspartylglutamate. N-Acetylaspartylglutamylglutamate + H2O <=> N-Acetylaspartylglutamate + L-Glutamate (R10688, EC 3.4.17.21). Catalysed by glutamate carboxypeptidase II (folate hydrolase 1): FOLH1B.

Modules complete in this genome:
GABA (gamma-Aminobutyrate) shunt (M00027)
